Organism: Ornithinimicrobium avium. Proteins placed by automatic annotation (unreviewed entries).

Member: glycine hydroxymethyltransferase (EC 2.1.2.1). Genes: glyA (DV701_04060, A0A345NK53), glyA (DV701_08320, A0A345NM76)
  (6R)-5,10-methylene-5,6,7,8-tetrahydrofolate + glycine + H2O = (6S)-5,6,7,8-tetrahydrofolate + L-serine [RHEA:15481]
Member: methylenetetrahydrofolate reductase (NADH) (EC 1.5.1.54); methylenetetrahydrofolate reductase [NAD(P)H] (EC 1.5.1.20). Genes: DV701_16285 (A0A345NR07)
  (6S)-5-methyl-5,6,7,8-tetrahydrofolate + NAD(+) = (6R)-5,10-methylene-5,6,7,8-tetrahydrofolate + NADH + H(+) [RHEA:19821]
Member: formate--tetrahydrofolate ligase (EC 6.3.4.3). Genes: fhs (DV701_16110, A0A345NQX3)
  (6S)-5,6,7,8-tetrahydrofolate + formate + ATP = (6R)-10-formyltetrahydrofolate + ADP + phosphate [RHEA:20221]
Member: methylenetetrahydrofolate dehydrogenase (NADP(+)) (EC 1.5.1.5); methenyltetrahydrofolate cyclohydrolase (EC 3.5.4.9). Genes: folD (DV701_17725, A0A345NRP3)
  (6R)-5,10-methylene-5,6,7,8-tetrahydrofolate + NADP(+) = (6R)-5,10-methenyltetrahydrofolate + NADPH [RHEA:22812]
  (6R)-5,10-methenyltetrahydrofolate + H2O = (6R)-10-formyltetrahydrofolate + H(+) [RHEA:23700]

Pathway: tetrahydrofolate interconversion (one-carbon metabolism) in Ornithinimicrobium avium.
